# Lysine degradation - Legionella cherrii
KEGG pathway lcj00310
Organism: Legionella cherrii (Prokaryotes > Bacteria > other Gammaproteobacteria > Legionella)
Derived from the reference map by orthology, which does not show that the pathway is active here.
Class: Metabolism > Amino acid metabolism

## Reactions
5-Aminopentanoate <=> 5-Oxopentanoate. 5-Aminopentanoate + 2-Oxoglutarate <=> 5-Oxopentanoate + L-Glutamate (R02274, EC 2.6.1.48). Catalysed by 4-aminobutyrate aminotransferase / (S)-3-amino-2-methylpropionate transaminase / 5-aminovalerate transaminase: argD_2 (NCTC11976_02519), gabT (NCTC11976_00390).
5-Oxopentanoate <=> Glutarate. 5-Oxopentanoate + NAD+ + H2O <=> Glutarate + NADH + H+ (R02401, EC 1.2.1.20). Catalysed by succinate-semialdehyde dehydrogenase / glutarate-semialdehyde dehydrogenase: yneI (NCTC11976_02147).
Glutaryl-CoA => Crotonoyl-CoA. Glutaryl-CoA + Electron-transferring flavoprotein <=> Crotonoyl-CoA + Reduced electron-transferring flavoprotein + CO2 (R02488, EC 1.3.8.6). Catalysed by glutaryl-CoA dehydrogenase: gcdH (NCTC11976_01392).
Crotonoyl-CoA => (S)-3-Hydroxybutanoyl-CoA. (S)-3-Hydroxybutanoyl-CoA <=> Crotonoyl-CoA + H2O (R03026, EC 4.2.1.17). Catalysed by 3-hydroxyacyl-CoA dehydrogenase / enoyl-CoA hydratase / 3-hydroxybutyryl-CoA epimerase: yfcX (NCTC11976_02136).
(S)-3-Hydroxybutanoyl-CoA <=> Acetoacetyl-CoA. (S)-3-Hydroxybutanoyl-CoA + NAD+ <=> Acetoacetyl-CoA + NADH + H+ (R01975, EC 1.1.1.35). Catalysed by 3-hydroxyacyl-CoA dehydrogenase / enoyl-CoA hydratase / 3-hydroxybutyryl-CoA epimerase: yfcX.
Acetoacetyl-CoA => Acetyl-CoA. 2 Acetyl-CoA <=> CoA + Acetoacetyl-CoA (R00238, EC 2.3.1.9). Catalysed by acetyl-CoA C-acetyltransferase: atoB (NCTC11976_01880), yfcY (NCTC11976_02135), fadI (NCTC11976_00618).
D-Lysine <=> 6-Amino-2-oxohexanoate (R13034). Catalysed by D-lysine oxidase: thiO_2 (NCTC11976_02292).
L-2-Aminoadipate 6-semialdehyde <=> L-2-Aminoadipate (R13037). Catalysed by L-aminoadipate-semialdehyde dehydrogenase: aldA (NCTC11976_02015).
[Dihydrolipoyllysine-residue succinyltransferase] S-glutaryldihydrolipoyllysine => Glutaryl-CoA. Glutaryl-CoA + Enzyme N6-(dihydrolipoyl)lysine <=> CoA + [Dihydrolipoyllysine-residue succinyltransferase] S-glutaryldihydrolipoyllysine (R02571, EC 2.3.1.61). Catalysed by 2-oxoglutarate dehydrogenase E2 component (dihydrolipoamide succinyltransferase): sucB (NCTC11976_00213).
Enzyme N6-(dihydrolipoyl)lysine => Enzyme N6-(lipoyl)lysine. Enzyme N6-(dihydrolipoyl)lysine + NAD+ <=> Enzyme N6-(lipoyl)lysine + NADH + H+ (R07618, EC 1.8.1.4). Catalysed by dihydrolipoyl dehydrogenase: lpd (NCTC11976_02374).
L-Lysine => Cadaverine. L-Lysine <=> Cadaverine + CO2 (R00462, EC 4.1.1.18). Catalysed by lysine decarboxylase: cadA (NCTC11976_02922).
4-Trimethylammoniobutanal => 4-Trimethylammoniobutanoate. 4-Trimethylammoniobutanal + NAD+ + H2O <=> 4-Trimethylammoniobutanoate + NADH + H+ (R03283, EC 1.2.1.3). Catalysed by aldehyde dehydrogenase (NAD+): ywdH (NCTC11976_03022).
